Nitrogen metabolism in Sulfuricella denitrificans skB26
Subsystem of EMBL GEMs Sulfuricella denitrificans skB26, a genome-scale metabolic model of Sulfuricella denitrificans skB26. It holds 11 reactions and 10 genes.
The model file names no subsystems; reactions are grouped by the subsystem or pathway that their identifiers have in BiGG, VMH, KEGG or MetaCyc, so a group may be only a fragment of its pathway.

reaction | equation | compartment | EC | gene rule | PMID
Agmatine deaminase | Agmatine + H2O -> H+ + Ammonium + N-Carbamoylputrescine | cytosol | 3.5.3.12 | - | -
N-carbamoylputrescine amidohydrolase | 2 H+ + 2 H2O + N-Carbamoylputrescine -> Bicarbonate + Ammonium + Putrescine | cytosol | - | - | -
Allantoinase | Allantoin + H2O -> Allantoate + H+ | cytosol | 3.5.2.5 | - | -
GLYCL 2 | CO2 + 5,10-Methylenetetrahydrofolate + NADH + Ammonium -> Glycine + NAD+ + 5,6,7,8-Tetrahydrofolate | cytosol | 2.1.2.10 | WP_009207459.1 | -
Carboxylic acid dissociation | CO2 + H2O <-> Carbonic acid | cytosol | - | WP_009205049.1 | -
Nitrate reductase (Ubiquinol-8) | Ubiquinol-8 [cytosol] + Nitrate [periplasm] -> Ubiquinone-8 [cytosol] + H2O [periplasm] + Nitrite [periplasm] | several | - | (WP_009206826.1 and WP_009206827.1 and WP_009206838.1) or (WP_009206826.1 and WP_009206827.1 and WP_009206838.1 and WP_009206842.1 and WP_009206843.1) | -
Nitrate reductase (Menaquinol-8) (periplasm) | Menaquinol 8 [cytosol] + Nitrate [periplasm] -> Menaquinone 8 [cytosol] + H2O [periplasm] + Nitrite [periplasm] | several | 1.7.99.4 | WP_009206826.1 and WP_009206827.1 and WP_009206838.1 | -
Nitric oxide dioxygenase | NADH + 2 Nitric oxide + 2 O2 -> H+ + NAD+ + 2 Nitrate | cytosol | 1.14.12.17 | WP_009205265.1 | -
Ferredoxin-nitrate reductase | 2 H+ + Nitrate + 2 Reduced ferredoxin -> H2O + Nitrite + 2 Oxidized ferredoxin | cytosol | 1.7.7.2 | WP_009205270.1 | -
Nitric oxide dioxygenase | NADPH + 2 Nitric oxide + 2 O2 -> H+ + NADP+ + 2 Nitrate | cytosol | 1.14.12.17 | WP_009205265.1 | -
Ureidoglycolate hydrolase | 2 H+ + H2O + (-)-Ureidoglycolate -> CO2 + Glyoxylate + 2 Ammonium | cytosol | 3.5.3.19 | WP_009206076.1 | -

Genes: WP_009207459.1, WP_009205049.1, WP_009205270.1, WP_009206826.1, WP_009206827.1, WP_009206838.1, WP_009206842.1, WP_009206843.1, WP_009205265.1, WP_009206076.1